One subsystem of pAo_NRRL_3483 (panAsp-GEM), a genome-scale metabolic model of Aspergillus oryzae: 15 reactions and 23 genes.

- NADPH + D-xylose <-> xylitol + NADP(+) in the cytoplasm. Xylose reductase (EC 1.1.1.21), encoded by cluster_10698 or cluster_6681.
- L-xylulose + NADPH <-> xylitol + NADP(+) in the cytoplasm. L-xylulose reductase (EC 1.1.1.10), encoded by cluster_11105 or cluster_9897.
- D-arabinose + NADP(+) -> D-arabinono-1,4-lactone + NADPH in the cytoplasm. D-Arabinose 1-dehydrogenase (NAD(P)) (EC 1.1.1.117), encoded by cluster_11862.
- NADH + D-xylulose <-> NAD(+) + xylitol in the cytoplasm. Xylitol dehydrogenase (EC 1.1.1.9), encoded by cluster_1823 or cluster_6534 or cluster_6642.
- D-arabinitol + NAD(+) <-> NADH + D-xylulose in the cytoplasm. D-arabinitol 4-dehydrogenase (EC 1.1.1.11), encoded by cluster_10424 or cluster_10994 or cluster_11873.
- ATP + D-xylulose -> ADP + D-xylulose 5-phosphate in the cytoplasm. D-xylulose kinase (EC 2.7.1.17), encoded by cluster_6564.
- formaldehyde + D-xylulose 5-phosphate <-> glycerone + D-glyceraldehyde 3-phosphate in the cytoplasm. Transketolase (EC 2.2.1.3), encoded by cluster_1156 or cluster_4765 or cluster_692.
- L-ribulose 5-phosphate <-> D-xylulose 5-phosphate in the cytoplasm. L-ribulose-5-phosphate 4-epimerase (EC 5.1.3.4), encoded by cluster_13257 or cluster_9553.
- L-arabinitol + NAD(+) <-> L-xylulose + NADH in the cytoplasm. D-arabinitol 4-dehydrogenase (EC 1.1.1.12), encoded by cluster_10424 or cluster_10994 or cluster_11873.
- D-arabinose + NAD(+) -> D-arabinono-1,4-lactone + NADH in the cytoplasm. D-Arabinose 1-dehydrogenase (NAD(P)) (EC 1.1.1.117), encoded by cluster_13028.
- formaldehyde + H2O + NAD(+) -> formate + NADH in the cytoplasm. Formaldehyde dehydrogenase (EC 1.2.1.46), encoded by cluster_5655.
- D-arabinose + NADPH -> D-arabinitol + NADP(+) in the cytoplasm. Aldehyde reductase (EC 1.1.1.21), encoded by cluster_10698 or cluster_11906 or cluster_12786 or cluster_315.
- L-arabinose + NADPH -> L-arabinitol + NADP(+) in the cytoplasm. Aldehyde reductase (EC 1.1.1.21), encoded by cluster_10698 or cluster_11906 or cluster_12786 or cluster_315.
- ATP + D-ribulose -> ADP + D-ribulose 5-phosphate in the cytoplasm. D-ribulokinase (EC 2.7.1.47), encoded by cluster_5485.
- ATP + L-ribulose -> ADP + L-ribulose 5-phosphate in the cytoplasm. D-ribulokinase (EC 2.7.1.16), encoded by cluster_5485.

Genes: cluster_11105, cluster_9897, cluster_1823, cluster_6534, cluster_6642, cluster_10698, cluster_6681, cluster_10424, cluster_10994, cluster_11873, cluster_11906, cluster_12786, cluster_315, cluster_13028, cluster_11862, cluster_6564, cluster_1156, cluster_4765, cluster_692, cluster_5655, cluster_5485, cluster_13257, cluster_9553

Subsystem: L-Arabinose/Arabitol and D-Xylose/D,L-Xylulose/Xylitol metabolism